MapMan bin: Protein homeostasis > ubiquitin-proteasome system > ubiquitin-fold protein deconjugation > RUB deconjugation > COP9 signalosome complex > component CSN1
Species: Malus domestica
Database: MapMan bin assignment (PLAZA 5.0)
Identifier: 19.2.3.3.1.1
Parent bin: Protein homeostasis > ubiquitin-proteasome system > ubiquitin-fold protein deconjugation > RUB deconjugation > COP9 signalosome complex

Genes assigned to this bin (2):
- MD07G1127800
- MD01G1050400
